Arabinogalactan biosynthesis - Mycobacterium - Nocardia gipuzkoensis
KEGG pathway ngp00572
Organism: Nocardia gipuzkoensis (Prokaryotes > Bacteria > Actinomycetota > Nocardia)
Genes are placed on KEGG's reference pathway by orthology. The organism may not use every step.
Only part of this genome's gene assignments is listed here.
Class: Metabolism > Glycan biosynthesis and metabolism

Galactofuranan biosynthesis, decaprenyl phosphate + UDP-GlcNAc (+ dTDP-Rha/UDP-Galf) => GL-5 (module M00888, complete in this genome):
1) Decaprenol phosphate + UDP-N-acetyl-D-glucosamine => GlcNAc-pyrophosphoryldecaprenol. UDP-N-acetyl-D-glucosamine + Decaprenol phosphate <=> UMP + GlcNAc-pyrophosphoryldecaprenol (R12075, EC 2.7.8.35). Catalysed by UDP-GlcNAc:undecaprenyl-phosphate/decaprenyl-phosphate GlcNAc-1-phosphate transferase: LTT66_06100.
2) GlcNAc-pyrophosphoryldecaprenol + dTDP-L-rhamnose => Rhamnosyl-N-acetyl-glucosaminyl-decaprenyl diphosphate. dTDP-L-rhamnose + GlcNAc-pyrophosphoryldecaprenol <=> dTDP + Rhamnosyl-N-acetyl-glucosaminyl-decaprenyl diphosphate (R12077, EC 2.4.1.289). Catalysed by N-acetylglucosaminyl-diphospho-decaprenol L-rhamnosyltransferase: LTT66_19680.
3) Rhamnosyl-N-acetyl-glucosaminyl-decaprenyl diphosphate + UDP-alpha-D-galactofuranose => Glycolipid 3. UDP-alpha-D-galactofuranose + Rhamnosyl-N-acetyl-glucosaminyl-decaprenyl diphosphate <=> UDP + Glycolipid 3 (R12078, EC 2.4.1.287). Catalysed by rhamnopyranosyl-N-acetylglucosaminyl-diphospho-decaprenol beta-1,3/1,4-galactofuranosyltransferase: LTT66_13780.
4) Glycolipid 3 => Glycolipid 4. UDP-alpha-D-galactofuranose + Glycolipid 3 <=> UDP + Glycolipid 4 (R12079, EC 2.4.1.287). Catalysed by rhamnopyranosyl-N-acetylglucosaminyl-diphospho-decaprenol beta-1,3/1,4-galactofuranosyltransferase: LTT66_13780.
5) Glycolipid 4 => Glycolipid 5. UDP-alpha-D-galactofuranose + Glycolipid 4 <=> UDP + Glycolipid 5 (R12080, EC 2.4.1.288). Catalysed by galactofuranosylgalactofuranosylrhamnosyl-N-acetylglucosaminyl-diphospho-decaprenol beta-1,5/1,6-galactofuranosyltransferase: LTT66_13515, LTT66_13760.

Further reactions:
* AGP + Trehalose monomycolate => mAGP. Trehalose monomycolate + AGP <=> alpha,alpha-Trehalose + mAGP (R13278, EC 2.3.1.-). Catalysed by diacylglycerol O-acyltransferase / trehalose O-mycolyltransferase / mycolyltransferase Ag85: LTT66_08020, LTT66_13535, LTT66_13540, LTT66_13545, LTT66_21845, LTT66_36535.

Other genes on the map:
* LTT66_13630: galactan 5-O-arabinofuranosyltransferase [K13686; EC 2.4.2.46]
* LTT66_24850: DUF2029 domain-containing protein [K16647; EC 2.4.2.47]

Modules complete in this genome:
* Galactofuranan biosynthesis, decaprenyl phosphate + UDP-GlcNAc (+ dTDP-Rha/UDP-Galf) => GL-5 (M00888)
